# augustus_masked-scaffold04997-abinit-gene-0.10 targets (part 5 of 6)

Organism: Castanea mollissima
Source: PlantRegMap

Genes with the motif in their promoter, continued:
augustus_masked-scaffold11778-abinit-gene-0.1, g53505, g33084, snap_masked-scaffold08772-abinit-gene-0.2, g68242, maker-scaffold00413-augustus-gene-0.42, augustus_masked-scaffold18456-abinit-gene-0.0, g11207, maker-scaffold02479-snap-gene-0.26, g3198, g18989, augustus_masked-scaffold20855-abinit-gene-0.0, maker-scaffold09312-snap-gene-0.15, maker-scaffold06055-snap-gene-0.18, g73047, augustus_masked-scaffold09324-abinit-gene-0.0, snap_masked-scaffold22934-abinit-gene-0.2, snap_masked-scaffold31833-abinit-gene-0.1, maker-scaffold28088-augustus-gene-0.9, g54595, g8106, maker-scaffold02406-snap-gene-0.26, g30285, g55095, augustus_masked-scaffold13843-abinit-gene-0.2,
g6360, maker-scaffold04595-augustus-gene-0.20, maker-scaffold00325-snap-gene-0.41, maker-scaffold00472-augustus-gene-0.27, maker-scaffold27357-augustus-gene-0.2, maker-scaffold10303-snap-gene-0.12, g54287, g11036, g50460, maker-scaffold06072-snap-gene-0.14, g27984, g73251, augustus_masked-scaffold39784-abinit-gene-0.1, g38903, g46583, g17599, g27239, maker-scaffold09852-snap-gene-0.10, maker-scaffold08389-snap-gene-0.14, augustus_masked-scaffold00332-abinit-gene-0.9, g43414, maker-scaffold02055-snap-gene-0.23, g10422, g26593, g36396,
g41823, g71243, g45086, g71298, g40108, g46621, g47091, g39218, maker-scaffold20232-augustus-gene-0.3, g29670, g40762, g56997, g80166, maker-scaffold00560-snap-gene-0.42, g6028, maker-scaffold12892-augustus-gene-0.10, g7492, g52020, g34305, g19841, g69034, g35574, g39294, g75769, maker-scaffold05555-snap-gene-0.17,
g75733, g11195, g19427, g65004, g25382, g37593, snap_masked-scaffold03255-abinit-gene-0.9, augustus_masked-scaffold06364-abinit-gene-0.0, augustus_masked-scaffold39289-abinit-gene-0.2, g22694, g32538, augustus_masked-scaffold02171-abinit-gene-0.4, g20350, augustus_masked-scaffold21587-abinit-gene-0.0, g60109, g69701, g17324, maker-scaffold03046-snap-gene-0.16, augustus_masked-scaffold15076-abinit-gene-0.0, g26615, g57502, g44393, maker-scaffold00938-augustus-gene-0.32, maker-scaffold01728-augustus-gene-0.23, g15228,
g17525, augustus_masked-scaffold03581-abinit-gene-0.1, g30792, g27927, g45343, g47334, g39102, g7469, maker-scaffold00522-snap-gene-1.14, g34575, augustus_masked-scaffold02715-abinit-gene-0.3, maker-scaffold07372-snap-gene-0.9, g51981, maker-scaffold06932-augustus-gene-0.9, g17411, maker-scaffold01291-snap-gene-0.29, g27410, g49086, maker-scaffold35420-snap-gene-0.1, maker-scaffold22356-snap-gene-0.6, g74854, snap_masked-scaffold01008-abinit-gene-0.18, g66781, maker-scaffold01335-augustus-gene-0.52, maker-scaffold07949-snap-gene-0.12,
maker-scaffold09123-snap-gene-0.18, g7806, snap_masked-scaffold00386-abinit-gene-0.14, g68897, maker-scaffold18912-augustus-gene-0.1, g57564, augustus_masked-scaffold00711-abinit-gene-0.2, g60684, maker-scaffold01463-snap-gene-0.37, g79306, g28447, maker-scaffold00494-augustus-gene-0.37, g24226, g8091, g24023, snap_masked-scaffold01531-abinit-gene-0.21, g20948, g49584, g9640, g59525, maker-scaffold03073-augustus-gene-0.17, g28429, g77096, g68940, g24257,
g36782, g8900, maker-scaffold10805-snap-gene-0.10, maker-scaffold04980-augustus-gene-0.6, maker-scaffold04269-augustus-gene-0.23, augustus_masked-scaffold04241-abinit-gene-0.6, augustus_masked-scaffold17225-abinit-gene-0.0, maker-scaffold02316-augustus-gene-0.30, g22149, augustus_masked-scaffold00930-abinit-gene-0.12, augustus_masked-scaffold00381-abinit-gene-0.2, augustus_masked-scaffold04744-abinit-gene-0.1, g77118, maker-scaffold09851-augustus-gene-0.12, g17630, g24111, g12063, maker-scaffold04609-snap-gene-0.29, g78142, g56995, g71692, augustus_masked-scaffold26455-abinit-gene-0.1, maker-scaffold01880-augustus-gene-0.32, g25928, maker-scaffold01954-snap-gene-0.29,
augustus_masked-scaffold00737-abinit-gene-0.14, g20905, g29185, g75866, g51632, maker-scaffold01617-augustus-gene-0.21, augustus_masked-scaffold13929-abinit-gene-0.0, snap_masked-scaffold27637-abinit-gene-0.1, maker-scaffold00406-snap-gene-0.48, g77174, g8807, g14501, augustus_masked-scaffold03834-abinit-gene-0.0, snap_masked-scaffold08216-abinit-gene-0.5, g54598, g44306, maker-scaffold08959-augustus-gene-0.4, g71465, g34526, maker-scaffold01271-snap-gene-0.47, g23128, g992, g70044, snap_masked-scaffold04102-abinit-gene-0.22, augustus_masked-scaffold10583-abinit-gene-0.0,
maker-scaffold08149-augustus-gene-0.6, snap_masked-scaffold06187-abinit-gene-0.7, g44639, g12622, g40879, g62292, g53010, g18154, augustus_masked-scaffold05750-abinit-gene-0.6, g38870, g45495, g77453, g29083, g6773, maker-scaffold10990-augustus-gene-0.7, augustus_masked-scaffold02584-abinit-gene-0.6, g11211, augustus_masked-scaffold03087-abinit-gene-0.2, g28104, maker-scaffold05471-snap-gene-0.9, g34063, maker-scaffold02549-augustus-gene-0.29, g36473, snap_masked-scaffold06008-abinit-gene-0.9, g62938,
g59619, maker-scaffold06428-snap-gene-0.24, g70295, maker-scaffold38903-augustus-gene-0.2, g23416, g28028, g6386, maker-scaffold18508-snap-gene-0.3, maker-scaffold03429-augustus-gene-0.20, augustus_masked-scaffold01607-abinit-gene-0.0, maker-scaffold01368-snap-gene-0.32, g60932, maker-scaffold11644-snap-gene-0.8, augustus_masked-scaffold01874-abinit-gene-0.10, g9233, augustus_masked-scaffold22496-abinit-gene-0.0, augustus_masked-scaffold06371-abinit-gene-0.5, g80005, g43476, g7320, maker-scaffold00019-snap-gene-2.16, g54484, maker-scaffold02397-snap-gene-0.31, g51196, g50773,
augustus_masked-scaffold00013-abinit-gene-0.2, maker-scaffold20016-snap-gene-0.8, g30993, g58652, g48415, maker-scaffold00229-snap-gene-1.27, g26007, maker-scaffold08687-augustus-gene-0.3, maker-scaffold16687-augustus-gene-0.5, maker-scaffold16039-snap-gene-0.5, g78204, augustus_masked-scaffold17974-abinit-gene-0.0, augustus_masked-scaffold38449-abinit-gene-0.0, g79236, g21549, g67913, g6217, g38877, maker-scaffold11347-augustus-gene-0.10, g54633, g43644, maker-scaffold10426-snap-gene-0.8, augustus_masked-scaffold00012-abinit-gene-0.5, g37102, g28317,
augustus_masked-scaffold12284-abinit-gene-0.0, g23067, g60395, g64494, augustus_masked-scaffold23092-abinit-gene-0.0, augustus_masked-scaffold02028-abinit-gene-0.3, g10961, g29850, g59790, maker-scaffold27953-augustus-gene-0.2, g43345, augustus_masked-scaffold09498-abinit-gene-0.2, maker-scaffold02015-snap-gene-0.32, g39899, g53497, augustus_masked-scaffold00775-abinit-gene-0.13, augustus_masked-scaffold02163-abinit-gene-0.0, g33891, g18193, g24617, augustus_masked-scaffold00752-abinit-gene-0.8, maker-scaffold26256-snap-gene-0.3, maker-scaffold20283-augustus-gene-0.2, g22888, augustus_masked-scaffold00936-abinit-gene-0.9,
g14142, g44365, maker-scaffold07888-snap-gene-0.13, maker-scaffold01658-augustus-gene-0.29, g53548, maker-scaffold01345-snap-gene-0.42, maker-scaffold01615-snap-gene-0.46, g53031, g11462, g46029, augustus_masked-scaffold02753-abinit-gene-0.0, augustus_masked-scaffold41211-abinit-gene-0.0, g24671, maker-scaffold02766-augustus-gene-0.24, snap_masked-scaffold00389-abinit-gene-0.13, maker-scaffold02101-snap-gene-0.30, maker-scaffold10184-snap-gene-0.10, g27166, g47496, maker-scaffold00357-augustus-gene-0.38, augustus_masked-scaffold15027-abinit-gene-0.0, g75636, g61227, g15589, g66539,
maker-scaffold01262-augustus-gene-0.36, augustus_masked-scaffold08702-abinit-gene-0.2, g14447, g78703, maker-scaffold01881-snap-gene-0.31, g61321, maker-scaffold17477-augustus-gene-0.3, maker-scaffold00062-augustus-gene-0.20, g8815, g78773, g59740, augustus_masked-scaffold01622-abinit-gene-0.0, g20703, g78063, g71748, maker-scaffold06169-augustus-gene-0.14, g28825, maker-scaffold05997-snap-gene-0.16, maker-scaffold02807-augustus-gene-0.6, g29603, g14262, maker-scaffold00078-snap-gene-0.50, g39107, g53542, maker-scaffold04364-augustus-gene-0.23,
g50648, g77107, maker-scaffold03176-augustus-gene-0.12, g30519, g53851, g39271, augustus_masked-scaffold01205-abinit-gene-0.1, maker-scaffold30753-augustus-gene-0.1, snap_masked-scaffold03044-abinit-gene-0.16, augustus_masked-scaffold00872-abinit-gene-0.9, maker-scaffold00598-augustus-gene-0.47, g59622, g69584, g18365, g23364, g79169, g20669, augustus_masked-scaffold08235-abinit-gene-0.0, g2943, g22100, g62519, maker-scaffold06432-augustus-gene-0.15, maker-scaffold12905-snap-gene-0.10, g7898, g42505,
g69411, augustus_masked-scaffold00739-abinit-gene-0.20, g55409, g74550, maker-scaffold00775-snap-gene-0.39, g32858, g61389, augustus_masked-scaffold10132-abinit-gene-0.0, g76877, g16962, g78366, maker-scaffold03443-augustus-gene-0.17, g15690, maker-scaffold00813-snap-gene-0.50, maker-scaffold00581-augustus-gene-0.25, g56575, g19969, g31584, augustus_masked-scaffold32602-abinit-gene-0.1, g76686, maker-scaffold00213-snap-gene-0.38, g38665, maker-scaffold01769-snap-gene-0.47, g59579, g47202,
snap_masked-scaffold02186-abinit-gene-0.7, g6109, g49872, g49768, g33914, g19974, g42485, g39221, augustus_masked-scaffold27281-abinit-gene-0.0, augustus_masked-scaffold11204-abinit-gene-0.0, g61699, g46126, g78468, g54594, g37840, g79793, g54547, g76852, maker-scaffold20165-snap-gene-0.4, augustus_masked-scaffold02163-abinit-gene-0.3, maker-scaffold10043-snap-gene-0.10, g61377, g43309, g9505, g76792,
g39873, g50373, augustus_masked-scaffold00932-abinit-gene-0.16, maker-scaffold40004-augustus-gene-0.5, snap_masked-scaffold01179-abinit-gene-0.22, maker-scaffold00870-augustus-gene-0.29, maker-scaffold18892-augustus-gene-0.4, augustus_masked-scaffold20199-abinit-gene-0.0, maker-scaffold00410-snap-gene-0.54, g18868, maker-scaffold04148-augustus-gene-0.17, g42741, g71256, g17137, g16761, augustus_masked-scaffold01862-abinit-gene-0.8, g19760, g35515, g9534, maker-scaffold02779-augustus-gene-0.16, g56619, maker-scaffold04373-snap-gene-0.15, g72469, g47834, g78631,
g65966, g13444, g42958, snap_masked-scaffold03248-abinit-gene-0.4, g27504, g55363, g3005, augustus_masked-scaffold02111-abinit-gene-0.8, g324, g17008, snap_masked-scaffold14891-abinit-gene-0.2, g29616, g6950, g10168, maker-scaffold16405-snap-gene-0.9, augustus_masked-scaffold04902-abinit-gene-0.1, g30994, g34663, g79691, g20215, maker-scaffold01814-snap-gene-0.34, augustus_masked-scaffold20810-abinit-gene-0.0, maker-scaffold01209-snap-gene-0.39, augustus_masked-scaffold01073-abinit-gene-0.12, g68118,
maker-scaffold00176-snap-gene-1.27, maker-scaffold03324-augustus-gene-0.20, g53703, maker-scaffold10034-augustus-gene-0.16, g16281, augustus_masked-scaffold00464-abinit-gene-1.1, g71638, g55154, maker-scaffold00396-augustus-gene-0.31, maker-scaffold08611-augustus-gene-0.7, g23909, g11590, maker-scaffold02698-augustus-gene-0.21, g31722, g77283, g53000, g70228, g74604, augustus_masked-scaffold00894-abinit-gene-0.4, maker-scaffold00068-augustus-gene-1.31, snap_masked-scaffold29760-abinit-gene-0.1, maker-scaffold03611-augustus-gene-0.15, maker-scaffold00207-snap-gene-0.26, g70924, g80093,
g36962, g41866, g69092, g54729, g20149, g76678, g75557, maker-scaffold00887-augustus-gene-0.40, g23564, g48092, g2279, g17002, g10193, g69043, g73501, g14981, augustus_masked-scaffold00036-abinit-gene-0.0, g21911, g16716, maker-scaffold01979-snap-gene-0.17, g48414, g43529, augustus_masked-scaffold00092-abinit-gene-1.15, g42567, g1937,
g76531, g20523, augustus_masked-scaffold02823-abinit-gene-0.3, g63646, g19012, g72175, snap_masked-scaffold00359-abinit-gene-0.17, augustus_masked-scaffold11940-abinit-gene-0.3, g8136, g17366, maker-scaffold15259-augustus-gene-0.3, g42681, augustus_masked-scaffold00676-abinit-gene-0.11, augustus_masked-scaffold13254-abinit-gene-0.0, g27892, g49156, g34705, augustus_masked-scaffold06999-abinit-gene-0.0, snap_masked-scaffold02772-abinit-gene-0.12, maker-scaffold04851-augustus-gene-0.19, g78866, g79939, g47980, g31806, g37157,
g45592, g52364, g60988, g43352, g7333, g43270, g48815, g60188, g71666, g57153, maker-scaffold07835-snap-gene-0.14, maker-scaffold01449-augustus-gene-0.24, g32833, maker-scaffold07840-snap-gene-0.12, maker-scaffold40218-snap-gene-0.4, g51934, g69717, g25640, g23470, maker-scaffold00432-snap-gene-0.37, g46768, maker-scaffold01813-augustus-gene-0.30, g59906, maker-scaffold13577-snap-gene-0.9, g33075,
g23879, g72696, g12027, g54637, augustus_masked-scaffold00930-abinit-gene-0.13, g56692, g55298, maker-scaffold15186-snap-gene-0.7, g56571, g24656, maker-scaffold05773-augustus-gene-0.9, augustus_masked-scaffold10729-abinit-gene-0.3, g44700, maker-scaffold08602-augustus-gene-0.9, g31801, maker-scaffold01062-augustus-gene-0.34, augustus_masked-scaffold00776-abinit-gene-0.9, g75235, g77030, g43376, maker-scaffold00993-snap-gene-0.59, maker-scaffold00237-augustus-gene-0.28, snap_masked-scaffold31522-abinit-gene-0.6, g44240, g44659,
g19004, g55904, g23, g21620, g71540, g26467, augustus_masked-scaffold08524-abinit-gene-0.0, g23916, augustus_masked-scaffold01107-abinit-gene-0.8, augustus_masked-scaffold29093-abinit-gene-0.0, maker-scaffold12295-snap-gene-0.7, snap_masked-scaffold14395-abinit-gene-0.3, g50107, g40430, g3211, maker-scaffold03267-snap-gene-0.18, maker-scaffold03191-snap-gene-0.20, g3877, maker-scaffold36070-augustus-gene-0.6, g34932, augustus_masked-scaffold02314-abinit-gene-0.3, maker-scaffold00880-snap-gene-0.43, g19850, maker-scaffold00043-augustus-gene-1.40, g26950,
g54199, g24242, g68049, augustus_masked-scaffold01809-abinit-gene-0.7, maker-scaffold08869-augustus-gene-0.11, g9180, snap_masked-scaffold00198-abinit-gene-0.18, g43405, g12241, g70224, augustus_masked-scaffold05952-abinit-gene-0.1, g47152, g20268, g8804, maker-scaffold18602-augustus-gene-0.5, g23285, maker-scaffold08727-snap-gene-0.13, g2851, maker-scaffold01606-augustus-gene-0.29, augustus_masked-scaffold08812-abinit-gene-0.1, augustus_masked-scaffold20932-abinit-gene-0.0, maker-scaffold00586-snap-gene-0.48, maker-scaffold14132-snap-gene-0.7, g25179, g7481,
maker-scaffold20626-snap-gene-0.4, augustus_masked-scaffold38250-abinit-gene-0.1, g27799, g47314, g42055, g77516, augustus_masked-scaffold00018-abinit-gene-1.16, maker-scaffold06878-augustus-gene-0.8, augustus_masked-scaffold09971-abinit-gene-0.2, augustus_masked-scaffold41024-abinit-gene-0.1, g25051, g10083, maker-scaffold00859-augustus-gene-0.54, g8371, maker-scaffold01622-augustus-gene-0.28, maker-scaffold00792-augustus-gene-0.30, snap_masked-scaffold36294-abinit-gene-0.2, maker-scaffold07964-snap-gene-0.13, g4394, g56654, g80124, g30425, g26765, g25608, g63513,
g70486, g60409, augustus_masked-scaffold03282-abinit-gene-0.2, g55685, g78344, g26389, maker-scaffold12079-snap-gene-0.14, maker-scaffold01943-augustus-gene-0.30, maker-scaffold05012-augustus-gene-0.19, augustus_masked-scaffold03126-abinit-gene-0.8, g52217, augustus_masked-scaffold05728-abinit-gene-0.5, maker-scaffold07306-snap-gene-0.16, g21852, g71439, g51285, maker-scaffold20254-snap-gene-0.4, augustus_masked-scaffold12258-abinit-gene-0.2, g7430, g19505, g626, augustus_masked-scaffold02044-abinit-gene-0.9, g60532, g63981, snap_masked-scaffold02570-abinit-gene-0.13,
augustus_masked-scaffold10203-abinit-gene-0.0, maker-scaffold00305-augustus-gene-0.37, g8406, g19098, g54986, g64451, g66611, augustus_masked-scaffold10282-abinit-gene-0.0, g36958, maker-scaffold17841-augustus-gene-0.7, g21202, maker-scaffold01758-snap-gene-0.33, g79612, augustus_masked-scaffold12203-abinit-gene-0.2, g8572, g71382, g28835, g78076, g55790, g61991, g12529, augustus_masked-scaffold03115-abinit-gene-0.4, maker-scaffold08732-snap-gene-0.9, maker-scaffold04680-snap-gene-0.23, maker-scaffold00574-augustus-gene-0.32,
snap_masked-scaffold02840-abinit-gene-0.13, g1248, g55023, g69314, maker-scaffold06391-snap-gene-0.15, g70923, g14967, maker-scaffold00232-augustus-gene-1.25, g19795, g6556, maker-scaffold00548-augustus-gene-0.36, g34845, g67407, g72700, augustus_masked-scaffold00210-abinit-gene-1.4, g8903, maker-scaffold08510-augustus-gene-0.13, maker-scaffold03123-snap-gene-0.17, g12684, g15165, maker-scaffold01663-augustus-gene-0.33, g10872, augustus_masked-scaffold00937-abinit-gene-0.1, g9556, g78582,
g31002, g60410, g4444, maker-scaffold02390-augustus-gene-0.15, g66156, g54090, maker-scaffold00152-snap-gene-0.23, g59504, g23514, maker-scaffold05730-snap-gene-0.21, g34102, g29061, maker-scaffold02123-augustus-gene-0.28, g23853, maker-scaffold06885-augustus-gene-0.11, g26831, g51589, augustus_masked-scaffold11399-abinit-gene-0.0, g27762, maker-scaffold01296-snap-gene-0.30, g71283, maker-scaffold04778-augustus-gene-0.6, g56813, g59942, g4460,
g79028, g62859, g15474, augustus_masked-scaffold40588-abinit-gene-0.0, maker-scaffold02516-snap-gene-0.21, g38287, maker-scaffold03857-augustus-gene-0.21, g20330, g40302, maker-scaffold03504-augustus-gene-0.28, augustus_masked-scaffold07503-abinit-gene-0.1, g27025, g2484, g60739, maker-scaffold00172-augustus-gene-1.38, g44951, g65585, augustus_masked-scaffold00813-abinit-gene-0.13, maker-scaffold06514-snap-gene-0.10, maker-scaffold16552-augustus-gene-0.2, augustus_masked-scaffold04667-abinit-gene-0.6, maker-scaffold07115-augustus-gene-0.6, g15606, augustus_masked-scaffold11352-abinit-gene-0.1, g44206,
augustus_masked-scaffold01827-abinit-gene-0.5, g18855, maker-scaffold06366-snap-gene-0.28, maker-scaffold07609-augustus-gene-0.7, g57789, g11512, g62734, maker-scaffold30594-snap-gene-0.5, g2907, maker-scaffold02794-snap-gene-0.20, maker-scaffold00111-snap-gene-0.32, g12142, g76794, snap_masked-scaffold01464-abinit-gene-0.16, g30942, maker-scaffold03390-snap-gene-0.29, augustus_masked-scaffold27886-abinit-gene-0.1, g48835, g68705, maker-scaffold03056-snap-gene-0.15, snap_masked-scaffold13134-abinit-gene-0.3, augustus_masked-scaffold01927-abinit-gene-0.0, g55389, augustus_masked-scaffold01955-abinit-gene-0.6, g5255,
maker-scaffold05309-augustus-gene-0.16, g18652, g69065, g79788, maker-scaffold25617-snap-gene-0.4, augustus_masked-scaffold01861-abinit-gene-0.8, maker-scaffold04535-augustus-gene-0.16, g40247, augustus_masked-scaffold02662-abinit-gene-0.6, augustus_masked-scaffold25777-abinit-gene-0.0, g19360, g38867, maker-scaffold00768-augustus-gene-0.39, maker-scaffold01469-augustus-gene-0.27, g36712, g33102, g17649, augustus_masked-scaffold12818-abinit-gene-0.1, maker-scaffold04470-augustus-gene-0.20, maker-scaffold00964-augustus-gene-0.36, maker-scaffold00569-snap-gene-0.30, maker-scaffold12065-snap-gene-0.6, maker-scaffold05549-augustus-gene-0.15, g53436, g56912,
g70543, maker-scaffold00151-augustus-gene-0.37, maker-scaffold06444-augustus-gene-0.12, g34785, g56328, g72605, g39251, g40931, maker-scaffold01980-augustus-gene-0.32, g25238, maker-scaffold09623-augustus-gene-0.11, g42701, g7252, g43274, augustus_masked-scaffold17891-abinit-gene-0.2, g19637, maker-scaffold01294-snap-gene-0.32, g66920, g49673, augustus_masked-scaffold00133-abinit-gene-0.4, g23950, g43667, maker-scaffold10275-snap-gene-0.13, g32168, g21773,
g67042, g59816, g7081, augustus_masked-scaffold04006-abinit-gene-0.3, maker-scaffold04306-augustus-gene-0.24, g9558, g34949, g39561, g73670, g25659, g7731, g51676, g35512, g56324, g69541, g71307, g72022, g77293, g72547, maker-scaffold03504-snap-gene-0.30, g2115, g43038, g12696, maker-scaffold03370-snap-gene-0.26, g69330,
g17136, g57914, g7073, augustus_masked-scaffold02587-abinit-gene-0.1, maker-scaffold00215-augustus-gene-0.33, g33617, maker-scaffold00717-snap-gene-0.43, augustus_masked-scaffold03999-abinit-gene-0.1, maker-scaffold00024-augustus-gene-1.52, snap_masked-scaffold08921-abinit-gene-0.5, g39038, g41029, g42114, snap_masked-scaffold26772-abinit-gene-0.1, g3804, g23016, g48661, g39966, g4486, augustus_masked-scaffold07152-abinit-gene-0.3, g21071, g33103, g12943, g15124, g13607,
g19948, snap_masked-scaffold10180-abinit-gene-0.5, g55308, g3901, augustus_masked-scaffold35720-abinit-gene-0.0, maker-scaffold11641-snap-gene-0.9, maker-scaffold00221-snap-gene-0.32, g13284, maker-scaffold12041-augustus-gene-0.11, g22212, maker-scaffold10360-snap-gene-0.13, maker-scaffold18121-snap-gene-0.4, maker-scaffold00363-augustus-gene-1.10, g58507, g40243, g21550, g77282, g29738, g14324, maker-scaffold04957-augustus-gene-0.18, maker-scaffold01913-snap-gene-0.22, g54202, augustus_masked-scaffold03365-abinit-gene-0.7, g2551, g38639,
g40502, snap_masked-scaffold04528-abinit-gene-0.8, g12116, g2268, g31577, maker-scaffold00028-snap-gene-1.55, g27992, maker-scaffold01464-snap-gene-0.33, g13727, maker-scaffold00135-augustus-gene-1.31, augustus_masked-scaffold00229-abinit-gene-1.3, g66898, snap_masked-scaffold09683-abinit-gene-0.10, g8209, maker-scaffold03316-augustus-gene-0.19, maker-scaffold00489-snap-gene-1.13, g2679, g30289, g50489, g66501, g12425, g42049, augustus_masked-scaffold05213-abinit-gene-0.6, augustus_masked-scaffold06096-abinit-gene-0.1, g43193,
g37475, g32123, maker-scaffold01862-augustus-gene-0.30, g65955, g76942, g52992, g459, g68870, augustus_masked-scaffold07585-abinit-gene-0.0, g56202, g23887, g34082, g1647, g37529, g77087, g2519, g70823, maker-scaffold27551-augustus-gene-0.3, maker-scaffold00834-augustus-gene-0.36, g67829, maker-scaffold18454-augustus-gene-0.3, maker-scaffold05312-augustus-gene-0.11, g80080, g2138, g29470,
g23203, g27305, g61485, g51209, g31748, g61061, maker-scaffold09450-snap-gene-0.12, augustus_masked-scaffold04136-abinit-gene-0.0, g26159, maker-scaffold02615-augustus-gene-0.26, augustus_masked-scaffold24702-abinit-gene-0.0, maker-scaffold01418-augustus-gene-0.31, augustus_masked-scaffold01008-abinit-gene-0.0, augustus_masked-scaffold33831-abinit-gene-0.1, g36625, g3708, snap_masked-scaffold01735-abinit-gene-0.23, g43907, g16731, snap_masked-scaffold06032-abinit-gene-0.6, g46430, g69884, g51344, maker-scaffold08624-snap-gene-0.14, g1824,
g48212, g42116, g46838, g58787, g20468, g27262, augustus_masked-scaffold09978-abinit-gene-0.2, g73088, maker-scaffold06958-augustus-gene-0.8, maker-scaffold00149-augustus-gene-1.32, g38448, g10545, g64378, augustus_masked-scaffold07974-abinit-gene-0.0, maker-scaffold10979-augustus-gene-0.4, g16018, augustus_masked-scaffold01224-abinit-gene-0.0, maker-scaffold15866-snap-gene-0.10, augustus_masked-scaffold00147-abinit-gene-1.5, snap_masked-scaffold05020-abinit-gene-0.6, g21397, g26085, snap_masked-scaffold11373-abinit-gene-0.2, snap_masked-scaffold10795-abinit-gene-0.5, g74596,
g62530, maker-scaffold23111-snap-gene-0.3, g22186, g30422, g15452, g46861, maker-scaffold08811-augustus-gene-0.6, maker-scaffold16955-augustus-gene-0.3, g62504, maker-scaffold11477-snap-gene-0.9, g14189, maker-scaffold07392-augustus-gene-0.8, g72630, maker-scaffold03699-augustus-gene-0.9, g22857, g24373, augustus_masked-scaffold03664-abinit-gene-0.1, maker-scaffold03097-snap-gene-0.33, snap_masked-scaffold29725-abinit-gene-0.1, g27298, g40075, g44371, g35520, g45975, maker-scaffold00120-augustus-gene-0.23,
g15356, g30632, g28435, g7033, g48206, g64409, g61988, snap_masked-scaffold00258-abinit-gene-0.39, g30514, g36291, g3465, g78643, g27369, g32586, g37860, maker-scaffold04347-augustus-gene-0.10, maker-scaffold31526-augustus-gene-0.2, snap_masked-scaffold41153-abinit-gene-0.1, g75949, g63921, maker-scaffold00082-snap-gene-0.37, g78081, augustus_masked-scaffold07329-abinit-gene-0.5, g64597, g50010,
augustus_masked-scaffold11996-abinit-gene-0.1, g33458, augustus_masked-scaffold01307-abinit-gene-0.12, augustus_masked-scaffold11140-abinit-gene-0.0, g19621, g78849, maker-scaffold04456-augustus-gene-0.10, g44340, g65525, g45783, maker-scaffold07213-augustus-gene-0.3, g8386, g49408, g67628, g56082, g24747, g35099, g33356, maker-scaffold12425-snap-gene-0.11, g12606, augustus_masked-scaffold02715-abinit-gene-0.5, g1212, g49834, augustus_masked-scaffold04686-abinit-gene-0.2, g17546,
g2612, g14567, g10424, g55765, g58725, maker-scaffold08588-augustus-gene-0.18, g62582, g11250, g2827, maker-scaffold17392-augustus-gene-0.4, g72363, g50275, g42938, g22154, g49737, g54790, augustus_masked-scaffold04809-abinit-gene-0.4, maker-scaffold05863-augustus-gene-0.15, g25904, g40883, maker-scaffold17055-augustus-gene-0.4, augustus_masked-scaffold00362-abinit-gene-0.0, maker-scaffold00361-augustus-gene-0.20, g9386, g57801,
g42276, g67504, g7035, maker-scaffold00166-snap-gene-1.46, g76753, g32007, maker-scaffold05207-snap-gene-0.18, g9326, g61752, maker-scaffold00063-snap-gene-0.34, g21398, augustus_masked-scaffold02749-abinit-gene-0.4, augustus_masked-scaffold02309-abinit-gene-0.12, snap_masked-scaffold02243-abinit-gene-0.26, augustus_masked-scaffold00604-abinit-gene-0.4, g69305, augustus_masked-scaffold23892-abinit-gene-0.1, g24112, g60407, g22006, maker-scaffold08905-snap-gene-0.8, augustus_masked-scaffold06890-abinit-gene-0.0, maker-scaffold04298-augustus-gene-0.15, g47411, g17836,
g49048, g70134, maker-scaffold05365-augustus-gene-0.12, maker-scaffold02060-augustus-gene-0.31, maker-scaffold15314-augustus-gene-0.3, g77855, maker-scaffold01271-augustus-gene-0.41, augustus_masked-scaffold07248-abinit-gene-0.0, g28409, augustus_masked-scaffold00100-abinit-gene-1.3, g68076, g76952, g40305, maker-scaffold04462-snap-gene-0.24, maker-scaffold27364-augustus-gene-0.3, maker-scaffold08888-snap-gene-0.9, snap_masked-scaffold00423-abinit-gene-0.16, g21900, g13642, maker-scaffold02893-snap-gene-0.48, g62518, maker-scaffold02393-snap-gene-0.27, augustus_masked-scaffold08314-abinit-gene-0.2, g15525, g49780,
g2896, g12110, g61207, maker-scaffold16983-snap-gene-0.10, snap_masked-scaffold10486-abinit-gene-0.6, maker-scaffold02707-augustus-gene-0.21, g52909, g80251, g31729, g8782, g46420, g15441, g13652, maker-scaffold09499-augustus-gene-0.4, maker-scaffold03466-snap-gene-0.16, g38385, maker-scaffold04154-augustus-gene-0.15, maker-scaffold14167-augustus-gene-0.4, maker-scaffold03391-augustus-gene-0.22, g75237, augustus_masked-scaffold19373-abinit-gene-0.1, maker-scaffold00995-augustus-gene-0.36, g50494, g69112, g7043,
g10084, g14975, g41018, snap_masked-scaffold13575-abinit-gene-0.7, g79280, g15046, g38506, g22296, maker-scaffold08156-augustus-gene-0.10, maker-scaffold02874-snap-gene-0.14, maker-scaffold15914-snap-gene-0.9, g38404, maker-scaffold04885-augustus-gene-0.16, g3488, maker-scaffold01687-augustus-gene-0.19, g40929, g66280, augustus_masked-scaffold00777-abinit-gene-0.12, maker-scaffold09121-snap-gene-0.16, augustus_masked-scaffold08694-abinit-gene-0.2, maker-scaffold04069-snap-gene-0.16, g56084, augustus_masked-scaffold05029-abinit-gene-0.4, g14813, g76363,
g11057, g7857, g23949, snap_masked-scaffold02486-abinit-gene-0.18, maker-scaffold00507-augustus-gene-0.42, g36944, g70954, g67751, g75431, g42869, g30950, g23800, g49077, maker-scaffold09275-augustus-gene-0.12, g42782, g7975, g62531, snap_masked-scaffold07038-abinit-gene-0.14, g75165, g17219, g2910, snap_masked-scaffold04212-abinit-gene-0.20, augustus_masked-scaffold00483-abinit-gene-1.2, g23092, maker-scaffold01223-augustus-gene-0.29
